Fatty acid activation in Pseudoxanthomonas spadix BD a59
Subsystem of EMBL GEMs Pseudoxanthomonas spadix BD a59, a genome-scale metabolic model of Pseudoxanthomonas spadix BD a59. It holds 3 reactions and 2 genes.
The model file names no subsystems; reactions are grouped by the subsystem or pathway that their identifiers have in BiGG, VMH, KEGG or MetaCyc, so a group may be only a fragment of its pathway.

reaction | equation | compartment | EC | gene rule | PMID
Fatty acid  CoA ligase  hexadecanoate | ATP + CoA + Hexadecanoate (n-C16:0) → AMP + Palmitoyl-CoA (n-C16:0CoA) + Diphosphate | cytosol | 6.2.1.3 | WP_014161029.1 or WP_014161349.1 | -
Fatty acid  CoA ligase  hexadecenoate | ATP + CoA + Hexadecenoate (n-C16:1) → AMP + Hexadecenoyl-CoA (n-C16:1CoA) + Diphosphate | cytosol | - | WP_014161029.1 or WP_014161349.1 | -
Fatty acid  CoA ligase  octadecenoate | ATP + CoA + Octadecenoate (n-C18:1) → AMP + Octadecenoyl-CoA (n-C18:1CoA) + Diphosphate | cytosol | - | WP_014161029.1 or WP_014161349.1 | -